Pathway: Propanoate metabolism - Thermogladius calderae
KEGG pathway thg00640
Organism: Thermogladius calderae (Prokaryotes > Archaea > Thermoproteota > Thermogladius)
Derived from the reference map by orthology, which does not show that the pathway is active here.
Class: Metabolism > Carbohydrate metabolism

Reactions:
  Propanoyl-CoA => (S)-Methylmalonyl-CoA. ATP + Propanoyl-CoA + HCO3- <=> ADP + Orthophosphate + (S)-Methylmalonyl-CoA (R01859, EC 6.4.1.3). Catalysed by biotin carboxyl carrier protein: TCELL_0932.
  Propanoate <=> Propanoyl-CoA. ATP + Propanoate + CoA <=> ADP + Orthophosphate + Propanoyl-CoA (R00920, EC 6.2.1.13). Catalysed by acetate---CoA ligase (ADP-forming) subunit alpha: TCELL_0712, TCELL_0067; acetate---CoA ligase (ADP-forming) subunit beta: TCELL_0066.
  Propanoyl-CoA => 2-Oxobutanoate. 2 Oxidized ferredoxin + 2-Oxobutanoate + CoA <=> 2 Reduced ferredoxin + Propanoyl-CoA + CO2 + 2 H+ (R01199, EC 1.2.7.1). Catalysed by pyruvate ferredoxin oxidoreductase alpha subunit: TCELL_1236, TCELL_0309; pyruvate ferredoxin oxidoreductase beta subunit: TCELL_1237, TCELL_0310; pyruvate ferredoxin oxidoreductase delta subunit: TCELL_1235, TCELL_0308; pyruvate ferredoxin oxidoreductase gamma subunit: TCELL_1234, TCELL_0307.
  Enzyme N6-(dihydrolipoyl)lysine => Enzyme N6-(lipoyl)lysine. Enzyme N6-(dihydrolipoyl)lysine + NAD+ <=> Enzyme N6-(lipoyl)lysine + NADH + H+ (R07618, EC 1.8.1.4). Catalysed by dihydrolipoyl dehydrogenase: TCELL_0806.
  beta-Alanine <=> 3-Oxopropanoate. beta-Alanine + 2-Oxoglutarate <=> 3-Oxopropanoate + L-Glutamate (R00908, EC 2.6.1.19). Catalysed by 4-aminobutyrate aminotransferase: TCELL_0957, TCELL_1295.
  Acetyl-CoA => Malonyl-CoA. ATP + Acetyl-CoA + HCO3- <=> ADP + Orthophosphate + Malonyl-CoA (R00742, EC 6.4.1.2). Catalysed by biotin carboxyl carrier protein: TCELL_0932.
  Succinate <=> Succinyl-CoA. ATP + Succinate + CoA <=> ADP + Orthophosphate + Succinyl-CoA (R00405, EC 6.2.1.5). Catalysed by succinyl-CoA synthetase alpha subunit: TCELL_0724; succinyl-CoA synthetase beta subunit: TCELL_0723.

Compounds on the reference map, across all species:
Acetyl-CoA; Succinate; Thiamin diphosphate; Malonyl-CoA; Succinyl-CoA; beta-Alanine; Propanoyl-CoA; 2-Oxobutanoate; Glycerone phosphate; Propanoate; (S)-Lactate; 3-Oxopropanoate; (S)-Lactaldehyde; Propanal; Acrylic acid; Methylglyoxal; Propane-1,2-diol; (S)-Methylmalonyl-CoA; Propynoate; Lactoyl-CoA; Propenoyl-CoA; 3-Hydroxypropanoate; (R)-Methylmalonyl-CoA; Methylmalonate; 2-Methylcitrate; beta-Alanyl-CoA; Propanoyl phosphate; (Z)-But-2-ene-1,2,3-tricarboxylate; (2S,3R)-3-Hydroxybutane-1,2,3-tricarboxylate; Hydroxyacetone; 3-Hydroxypropionyl-CoA; Propane-1-ol; Propionyladenylate; 2-Hydroxybutanoic acid; 3-Oxopropionyl-CoA; (S)-Methylmalonate semialdehyde; Enzyme N6-(lipoyl)lysine; Enzyme N6-(dihydrolipoyl)lysine; 2-(alpha-Hydroxypropyl)thiamine diphosphate; Enzyme N6-(S-propyldihydrolipoyl)lysine; 2-Methyl-trans-aconitate

Related pathways:
  Glycolysis / Gluconeogenesis; Citrate cycle (TCA cycle); Glycine, serine and threonine metabolism; Cysteine and methionine metabolism; Valine, leucine and isoleucine degradation; beta-Alanine metabolism; Pyruvate metabolism; C5-Branched dibasic acid metabolism; Pantothenate and CoA biosynthesis
